# Vesicle trafficking > post-Golgi trafficking > target membrane fusion > membrane fusion complexes > R-type SNARE longin components

Organism: Marchantia polymorpha
Source: MapMan bin assignment (PLAZA 5.0)

Vesicle trafficking > post-Golgi trafficking > target membrane fusion > membrane fusion complexes > R-type SNARE longin components > VAMP7-group component (8):
Mapoly0008s0223, Mapoly0008s0224, Mapoly0008s0225, Mapoly0008s0227, Mapoly0008s0229, Mapoly0064s0109, Mapoly0076s0053, Mapoly0115s0011

Vesicle trafficking > post-Golgi trafficking > target membrane fusion > membrane fusion complexes > R-type SNARE longin components > YKT6-group component (1):
- Mapoly0127s0017

Vesicle trafficking > post-Golgi trafficking > target membrane fusion > membrane fusion complexes > R-type SNARE longin components > SEC22-group component (1):
Mapoly0023s0071

Identifier: 22.3.5.1.5
Parent bin: Vesicle trafficking > post-Golgi trafficking > target membrane fusion > membrane fusion complexes
Child terms with annotated genes: Vesicle trafficking > post-Golgi trafficking > target membrane fusion > membrane fusion complexes > R-type SNARE longin components > VAMP7-group component (8); Vesicle trafficking > post-Golgi trafficking > target membrane fusion > membrane fusion complexes > R-type SNARE longin components > YKT6-group component (1); Vesicle trafficking > post-Golgi trafficking > target membrane fusion > membrane fusion complexes > R-type SNARE longin components > SEC22-group component (1)
